Metabolic network bigg_iCHOv1 of Cricetulus griseus (Chinese hamster) (Cricetulus barabensis griseus): one group of reactions.

- Amylo-1,6-glucosidase, 4-alpha-glucanotransferase (r1392): Glycogenin-G7G1 + H2O => Glycogen, structure 3 (glycogenin-7[1,4-Glc]) + D-glucose [cytoplasm]
- EC:3.2.1.14 (r1374): 2 beta-tri-N-acetylchitotriose + H2O => 3 N,N'-diacetylchitobiose [extracellular region]
- Glucosylceramidase (GBAl_cho): D-glucosyl-N-acylsphingosine + H2O => D-glucose + N-acylsphingosine [lysosome]. Genes: Gba1
- Glucosylceramidase (GBA_cho): D-glucosyl-N-acylsphingosine + H2O => D-glucose + N-acylsphingosine [cytoplasm]. Genes: Gba2 or Gba1
- B-galactosidase,lysosomal (LACZly): lactose + H2O => alpha-D-galactose + D-glucose [lysosome]. Genes: (Neu1 and Galns and Glb1 and Ctsa) or (Glb1 and Ctsa)
- B-galactosidase, extracellular (LACZe): lactose + H2O => alpha-D-galactose + D-glucose [extracellular region]. Genes: Lct
- Isomaltose 6-alpha-D-glucanohydrolase Starch and sucrose metabolism (r0390): 2 D-glucose <=> isomaltose + H2O [extracellular region]
- NAD nucleosidase,extracellular (NADNe): NAD(+) + H(+) + H2O => ADP-beta-D-ribose + nicotinamide [extracellular region]. Genes: Cd38 or Bst1
- NAD nucleosidase (NADN): NAD(+) + H(+) + H2O => ADP-beta-D-ribose + nicotinamide [cytoplasm]
- 3-Ketolactose galactohydrolase Galactose metabolism (r0737): D-glucose + 3-keto-beta-D-galactose <=> 3'-ketolactose + H2O [extracellular region]
- NADP nucleosidase,extracellular (NADPNe): NADP(+) + H2O => ADP-D-ribose 2'-phosphate + H(+) + nicotinamide [extracellular region]. Genes: Cd38 or Bst1
- NADP nucleosidase (NADPN): NADP(+) + H2O => ADP-D-ribose 2'-phosphate + H(+) + nicotinamide [cytoplasm]. Genes: Cd38 or Bst1
- Lactose 6-phosphate galactohydrolase Galactose metabolism (r0380): lactose + phosphate <=> lactose 6-phosphate + H2O [extracellular region]
- D-Galactosyl-N-acetyl-D-galactosaminyl-(N-acetylneuraminyl)-D- galactosyl-D-glucosylceramide galactohydrolase (r1411): a ganglioside GM1 (d18:1(4E)) + H2O <=> a ganglioside GM2 (d18:1(4E)) + alpha-D-galactose [extracellular region]
- Galactosylglycerol galactohydrolase Galactose metabolism (r0627): alpha-D-galactose + glycerol <=> 3-beta-D-galactosyl-sn-glycerol + H2O [extracellular region]
- Alpha,alpha-trehalase (TREHe): alpha,alpha-trehalose + H2O => 2 D-glucose [extracellular region]. Genes: Treh
- Alpha,alpha-trehalase (TREH): alpha,alpha-trehalose + H2O => 2 D-glucose [cytoplasm]
- Alpha-Amylase (RE0944E): alpha-maltoheptaose + H2O <=> alpha-maltohexaose + D-glucose [extracellular region]. Genes: LOC100766318 or LOC100767001
- Alpha-glucosidase, lysosomal (MALTly): D-maltose + H2O => 2 D-glucose [lysosome]. Genes: Gaa
- Alpha-glucosidase, extracellular (MALTe): D-maltose + H2O => 2 D-glucose [extracellular region]. Genes: Mgam
- Alpha glucosidase (MALT): D-maltose + H2O => 2 D-glucose [cytoplasm]. Genes: Ganc
- Maltodextrin glucosidase (maltotriose), lysosome (MLTG1ly): alpha-maltotriose + H2O => D-glucose + D-maltose [lysosome]. Genes: Gaa
- Maltodextrin glucosidase (maltotriose), extracellular (MLTG1e): alpha-maltotriose + H2O => D-glucose + D-maltose [extracellular region]. Genes: Mgam
- Maltodextrin glucosidase (maltotriose) (MLTG1): alpha-maltotriose + H2O => D-glucose + D-maltose [cytoplasm]. Genes: Ganc
- Alpha-Amylase (RE0926E): alpha-maltopentaose + H2O <=> D-glucose + alpha-maltotetraose [extracellular region]. Genes: LOC100766318 or LOC100767001
- Alpha-Amylase (RE0935E): alpha-maltopentaose + D-glucose <=> alpha-maltohexaose + H2O [extracellular region]. Genes: LOC100766318 or LOC100767001
- Sucrose hydrolyzing enxyme extracellular (SUCRe): sucrose + H2O => D-glucose + beta-D-fructose [extracellular region]. Genes: Si
- Beta-N-acetylhexosaminidase Aminosugars metabolism (r0013): N,N'-diacetylchitobiose + H2O => 2 N-acetyl-D-glucosamine [lysosome]. Genes: (LOC100756663 and Hexa) or (LOC100766960 and Hexa) or (Hexa and I79_015800)
- Beta-D-Glucosyl-2-coumarinate glucohydrolase (BDG2HCGHD): cis-beta-D-glucosyl-2-hydroxycinnamate + H2O => cis-2-coumarate + D-glucose [cytoplasm]

Group: Hydrolases: glycosylases (EC 3.2)
